Multi-process regulation > Programmed Cell Death (PCD) system > vacuole-mediated cell death > metacaspase-like regulator (MCP1)
Durio zibethinus, MapMan bin assignment (PLAZA 5.0)

Identifier: 27.2.4.2
Parent bin: Multi-process regulation > Programmed Cell Death (PCD) system > vacuole-mediated cell death

Genes assigned to this bin (9):
- Duzib052G0723
- Duzib138G0222
- Duzib248G1630
- Duzib132G0645
- Duzib052G0216
- Duzib052G1092
- Duzib052G0884
- Duzib132G0292
- Duzib084G1255
